Peptidoglycan recycling in Mucilaginibacter gilvus

Class: Cell wall biogenesis. Proteins placed by automatic annotation (unreviewed entries).

Member: anhydro-N-acetylmuramic acid kinase (EC 2.7.1.170). Genes: anmK (EPL05_22065, A0A3S4Y4L9)
  1,6-anhydro-N-acetyl-beta-muramate + ATP + H2O = N-acetyl-D-muramate 6-phosphate + ADP + H(+) [RHEA:24952]
